Carbohydrate-active enzymes of one genome, by CAZy family (locus or protein name [GenBank protein]).
Glycoside Hydrolases (GH) in 26 proteins; GlycosylTransferases (GT) in 37 proteins; Carbohydrate Esterases (CE) in 3 proteins; Carbohydrate-Binding Modules (CBM) in 8 proteins

GH3
  V8F66_11735 (NagZ) [XBY56998.1]
GH8
  V8F66_13515 [XBY57327.1]
GH13
  V8F66_06640 [XBY60149.1]
  V8F66_16065 (TreY) [XBY57791.1]
  V8F66_16085 (TreS) [XBY57795.1]
  V8F66_16080 [XBY57794.1]
GH15
  V8F66_22010 (fragment) [XBY61245.1]
GH23
  V8F66_16775 (MltF) [XBY57925.1]
  V8F66_09405 [XBY60670.1]
  V8F66_08145 [XBY60435.1]
GH23+CBM50
  V8F66_11165 [XBY56897.1]
GH43+CBM91
  V8F66_17755 [XBY58107.1]
GH77
  V8F66_16060 (MalQ) [XBY57790.1]
GH103
  V8F66_12265 (MltB) [XBY57094.1]
  V8F66_13625 [XBY61058.1]
GH186
  V8F66_02875 [XBY59445.1]
  V8F66_05480 [XBY60990.1]
GHnc
  V8F66_18735 [XBY58302.1]
  V8F66_22205 [XBY61278.1]
  V8F66_08635 (MltG) [XBY60527.1]
  V8F66_12260 [XBY57093.1]
GT2
  V8F66_06825 [XBY60184.1]
  V8F66_02880 (MdoH) [XBY59446.1]
  V8F66_02630 [XBY59397.1]
  V8F66_13530 (BcsA) [XBY57330.1]
  V8F66_00070 [XBY58931.1]
GT2+GT2
  V8F66_06935 [XBY60206.1]
GT4
  V8F66_09945 [XBY60769.1]
  V8F66_00065 (fragment) [XBY58930.1]
  V8F66_05450 [XBY59934.1]
  V8F66_06820 [XBY60183.1]
  V8F66_00075 [XBY58932.1]
  V8F66_01055 [XBY59106.1]
  V8F66_13850 [XBY57385.1]
  V8F66_05900 [XBY60018.1]
  V8F66_03220 [XBY59513.1]
GT5
  V8F66_16050 (GlgA) [XBY57788.1]
GT8
  V8F66_00080 [XBY58933.1]
GT9
  V8F66_00095 [XBY58936.1]
  V8F66_00045 (WaaF) [XBY58926.1]
  V8F66_09555 (fragment) [XBY60698.1]
GT14
  V8F66_06970 [XBY60213.1]
  V8F66_06950 [XBY60209.1]
GT19
  V8F66_02520 (LpxB) [XBY59375.1]
GT28
  V8F66_08450 (MurG) [XBY61009.1]
GT30
  V8F66_00105 (WaaA) [XBY58938.1]
GT51
  V8F66_15630 (MtgA) [XBY57710.1]
  V8F66_03545 [XBY59572.1]
GT81
  V8F66_06590 [XBY60139.1]
GT84+GH189+GH94
  V8F66_15025 [XBY57601.1]
GT107+GT107
  V8F66_07050 [XBY60229.1]
GT119
  V8F66_08445 (FtsW) [XBY60494.1]
  V8F66_12270 (RodA) [XBY57095.1]
GT121
  V8F66_00085 [XBY58934.1]
  V8F66_17640 (fragment) [XBY58087.1]
GTnc
  V8F66_06945 [XBY60208.1]
  V8F66_06895 [XBY60198.1]
  V8F66_06940 [XBY60207.1]
CE4
  V8F66_16310 (PuuE) [XBY57840.1]
  V8F66_19840 [XBY58508.1]
CE11
  V8F66_08480 (LpxC) [XBY60499.1]
CBM48+GH13
  V8F66_16090 (GlgB) [XBY57796.1]
  V8F66_16055 (TreZ) [XBY57789.1]
  V8F66_16075 (GlgX) [XBY57793.1]
CBM50
  V8F66_08065 [XBY60420.1]
  V8F66_15785 [XBY57741.1]
CBM50+CBM50
  V8F66_10470 [XBY61028.1]

Together, these records describe Vreelandella sp. SM1641.